Organism: Mesomycoplasma hyopneumoniae 168. Proteins placed by automatic annotation (unreviewed entries).

Sub-pathway: D-glyceraldehyde 3-phosphate and glycerone phosphate from D-glucose
Step 2 of 4: glucose-6-phosphate isomerase (EC 5.3.1.9). Genes: pgiB (MHP168_542, E4QTJ0)
  alpha-D-glucose 6-phosphate = beta-D-fructose 6-phosphate [RHEA:11816]
Step 3 of 4: 6-phosphofructokinase (EC 2.7.1.11). Genes: pfkA (MHP168_191, E4QSJ5)
  beta-D-fructose 6-phosphate + ATP = beta-D-fructose 1,6-bisphosphate + ADP + H(+) [RHEA:16109]

Sub-pathway: D-glyceraldehyde 3-phosphate from glycerone phosphate
Step 1 of 1: triose-phosphate isomerase (EC 5.3.1.1). Genes: tpiA (MHP168_106, E4QSA8)
  D-glyceraldehyde 3-phosphate = dihydroxyacetone phosphate [RHEA:18585]

Sub-pathway: pyruvate from D-glyceraldehyde 3-phosphate
Step 2 of 5: phosphoglycerate kinase (EC 2.7.2.3). Genes: pgk (MHP168_500, E4QTE7)
  (2R)-3-phosphoglycerate + ATP = (2R)-3-phospho-glyceroyl phosphate + ADP [RHEA:14801]
Step 3 of 5: phosphoglycerate mutase (2,3-diphosphoglycerate-dependent) (EC 5.4.2.11); phosphoglycerate mutase (2,3-diphosphoglycerate-independent) (EC 5.4.2.12). Genes: pgm (MHP168_603, E4QTQ3)
  (2R)-2-phosphoglycerate = (2R)-3-phosphoglycerate [RHEA:15901]
Step 4 of 5: phosphopyruvate hydratase (EC 4.2.1.11). Genes: eno (MHP168_271, E4QSS3)
  (2R)-2-phosphoglycerate = phosphoenolpyruvate + H2O [RHEA:10164]
Step 5 of 5: pyruvate kinase (EC 2.7.1.40). Genes: pyk (MHP168_177, E4QSI1)
  pyruvate + ATP = phosphoenolpyruvate + ADP + H(+) [RHEA:18157]

Pathway: glycolysis (carbohydrate degradation) in Mesomycoplasma hyopneumoniae 168.
